Organism: Pisolithus microcarpus 441. Proteins placed by automatic annotation (unreviewed entries).

Member: adenylyl-sulfate kinase (EC 2.7.1.25); sulfate adenylyltransferase (EC 2.7.7.4). Genes: MET3 (PISMIDRAFT_220751, A0A0C9ZY01)
  adenosine 5'-phosphosulfate + ATP = 3'-phosphoadenylyl sulfate + ADP + H(+) [RHEA:24152]
  sulfate + ATP + H(+) = adenosine 5'-phosphosulfate + diphosphate [RHEA:18133]

Pathway: sulfate assimilation (sulfur metabolism) in Pisolithus microcarpus 441.
